Pathway: Phenylalanine metabolism - Gossypium hirsutum (upland cotton)
KEGG pathway ghi00360
Organism: Gossypium hirsutum (upland cotton) (Eukaryotes > Plants > Eudicots > Mallow family)
The steps and any description are KEGG's general ones. This genome's genes are matched to them by orthology.
Class: Metabolism > Amino acid metabolism

## Reactions
- 5-Carboxy-2-pentenoyl-CoA => (3S)-3-Hydroxyadipyl-CoA. 5-Carboxy-2-pentenoyl-CoA + H2O <=> (3S)-3-Hydroxyadipyl-CoA (R06942, EC 4.2.1.17). Catalysed by enoyl-CoA hydratase: 107910232, 107952046, 121213727.
- (3S)-3-Hydroxyadipyl-CoA => 3-Oxoadipyl-CoA. (3S)-3-Hydroxyadipyl-CoA + NAD+ <=> 3-Oxoadipyl-CoA + NADH + H+ (R06941, EC 1.1.1.157). Catalysed by 3-hydroxybutyryl-CoA dehydrogenase: 107916679, 107952096.
- Phenylpyruvate <=> L-Phenylalanine. L-Phenylalanine + 2-Oxoglutarate <=> Phenylpyruvate + L-Glutamate (R00694, EC 2.6.1.1, 2.6.1.5, 2.6.1.9). Catalysed by aspartate aminotransferase, chloroplastic: 107901617, 107906851, 107962919; tyrosine aminotransferase: 107886791, 107886792, 107894135, 107895254, 107909272, 107918502, 107920617; histidinol-phosphate aminotransferase: 107889370, 107891369; aspartate aminotransferase, cytoplasmic: 107900511, 107900512, 107901245, 107953834, 107953835, 121218468; aspartate aminotransferase, mitochondrial: 107888512, 107896758, 107915381, 107931350; bifunctional aspartate aminotransferase and glutamate/aspartate-prephenate aminotransferase: 107913684, 107920431, 107954697.
- Phenylpyruvate => 2-Hydroxyphenylacetate. Phenylpyruvate + Oxygen <=> 2-Hydroxyphenylacetate + CO2 (R01372, EC 1.13.11.27). Catalysed by 4-hydroxyphenylpyruvate dioxygenase: 107920131, 121219377.
- Phenylpyruvate <=> 2-Hydroxy-3-phenylpropenoate (R01378, EC 5.3.2.1). Catalysed by phenylpyruvate tautomerase: 107890930, 107924291, 107937047, 107938969, 107939691, 121220284.
- 2-Phenylacetamide => Phenylacetic acid. 2-Phenylacetamide + H2O <=> Phenylacetic acid + Ammonia (R02540, EC 3.5.1.4). Catalysed by amidase: 107887653, 107921334, 107921382, 107939320, 107939337, 107955704.
- L-Phenylalanine => trans-Cinnamate. L-Phenylalanine <=> trans-Cinnamate + Ammonia (R00697, EC 4.3.1.24). Catalysed by phenylalanine ammonia-lyase: 107891138, 107897711, 107898808, 107899351, 107901087, 107905303, 107915817, 107937172, 107944640, 107947805, 107948312, 121203612, 121206206.
- L-Phenylalanine => Phenethylamine. L-Phenylalanine <=> Phenethylamine + CO2 (R00699, EC 4.1.1.28). Catalysed by aromatic-L-amino-acid/L-tryptophan decarboxylase: 107895446, 107922385, 107928801, 107934214, 107952740, 107953442, 121203656, 121232334.
- Phenethylamine <=> Phenylacetaldehyde. Phenethylamine + Oxygen + H2O <=> Phenylacetaldehyde + Ammonia + Hydrogen peroxide (R02613, EC 1.4.3.21). Catalysed by primary-amine oxidase: 107886210, 107895118, 107922409, 107927763, 107928452, 107928693, 107931297, 107946240, 107949638, 107963669, 121214757.
